A KEGG organism pathway
Organism: Limnobaculum zhutongyuii (Prokaryotes > Bacteria > Enterobacteria > Limnobaculum)
Projected from a reference pathway through KEGG orthologs, so not all of it need apply to this organism.

[Reactions]
Palmitoyl-CoA => Hexadecanoic acid. Palmitoyl-CoA + H2O <=> CoA + Hexadecanoic acid (R01274, EC 3.1.2.2, 3.1.2.20, 3.1.2.-). Catalysed by acyl-CoA thioesterase I: tesA (EKN56_11220); acyl-CoA thioesterase II: EKN56_11570; acyl-CoA thioesterase: yciA (EKN56_06575).

Name of this pathway: Biosynthesis of unsaturated fatty acids - Limnobaculum zhutongyuii
KEGG pathway prag01040
Class: Metabolism > Lipid metabolism
